Starch and sucrose metabolism in Proteus vulgaris NCTC13145
Subsystem of AGORA2 Proteus vulgaris NCTC13145, a genome-scale metabolic model of Proteus vulgaris NCTC13145, version 2.01. It holds 5 reactions and 7 genes.
Reactions are grouped by the subsystem they have in other AGORA2 strains.

- H2O + Sucrose 6-phosphate -> D-Fructose + D-Glucose 6-phosphate in the cytoplasm. beta-fructofuranosidase (EC 3.2.1.26), encoded by Proteus_vulgaris_NCTC13145__.RAST.CDS.3744.
- ADP alpha-D-glucoside(2-) -> ADP + Glycogen + H+ in the cytoplasm. glycogen synthase (ADPGlc) (EC 2.4.1.21), encoded by Proteus_vulgaris_NCTC13145__.RAST.CDS.3760.
- Glycogen + phosphate -> D-Glucose 1-phosphate in the cytoplasm. glycogen phosphorylase, encoded by Proteus_vulgaris_NCTC13145__.RAST.CDS.3759.
- H2O + Maltose 6-phosphate -> D-Glucose 6-phosphate + D-glucose in the cytoplasm. maltose-6-phosphate hydrolase (EC 3.2.1.122), encoded by Proteus_vulgaris_NCTC13145__.RAST.CDS.1071 or Proteus_vulgaris_NCTC13145__.RAST.CDS.2251.
- H2O + UDPglucose -> D-Glucose 1-phosphate + 2 H+ + UMP in the cytoplasm. UDPglucose Pyrophosphohydrolase (EC 3.6.1.45, 3.6.1.8, 3.6.1.9), encoded by Proteus_vulgaris_NCTC13145__.RAST.CDS.871 or Proteus_vulgaris_NCTC13145__.RAST.CDS.870.